Organism: Punica granatum
Source: MapMan bin assignment (PLAZA 5.0)

Demethylase (2):
PGR102G0419, PGR119G0459

Demethylase (2):
PGR044G1936, PGR119G0774

MapMan bin: RNA processing > RNA modification > mRNA methylation > N6-methyladenosine demethylation
Identifier: 16.5.8.3
Parent bin: RNA processing > RNA modification > mRNA methylation
Child terms with annotated genes: RNA processing > RNA modification > mRNA methylation > N6-methyladenosine demethylation > demethylase (ALKBH9) (2); RNA processing > RNA modification > mRNA methylation > N6-methyladenosine demethylation > demethylase (ALKBH10) (2)
